AGORA2 Flavonifractor plautii ERR1022312: Ubiquinone and other terpenoid-quinone biosynthesis
Organism: Flavonifractor plautii ERR1022312
11 reactions and 2 genes.

- 2-Octaprenyl-6-methoxyphenol + 2 ATP + 3 H2O + NAD+ => 2-Octaprenyl-6-methoxy-1,4-benzoquinol + 2 ADP + 3 H+ + NADH + 2 phosphate in the cytosol. 2-octaprenyl-6-methoxyphenol hydroxylase (anaerobic) (EC 1.14.13.-), no gene assigned.
- 2-Octaprenyl-6-methoxy-1,4-benzoquinol + S-Adenosyl-L-methionine => 2-Octaprenyl-3-methyl-6-methoxy- 1,4-benzoquinol + S-Adenosyl-L-homocysteine + H+ in the cytosol. 2-Octaprenyl-6-methoxy-benzoquinol methylase (EC 2.1.1.201), no gene assigned. MetaNetX MNXR69584.
- 2-Octaprenyl-3-methyl-6-methoxy- 1,4-benzoquinol + 2 ATP + 3 H2O + NAD+ => 2-Octaprenyl-3-methyl-5-hydroxy-6-methoxy-1,4-benzoquinol + 2 ADP + 3 H+ + NADH + 2 phosphate in the cytosol. 2-Octaprenyl-3-methyl-6-methoxy-1,4-benzoquinol hydroxylase (anaerobic) (EC 1.14.13.-), no gene assigned. MetaNetX MNXR69587.
- 2-Octaprenyl-3-methyl-5-hydroxy-6-methoxy-1,4-benzoquinol + S-Adenosyl-L-methionine => S-Adenosyl-L-homocysteine + H+ + Ubiquinol-8 in the cytosol. 3-Dimethylubiquinonol 3-methyltransferase (EC 2.1.1.64), no gene assigned. MetaNetX MNXR1632.
- S-Adenosyl-L-homocysteine + H+ + Menaquinone 7 => 2-Demethylmenaquinone 7 + S-Adenosyl-L-methionine in the cytosol. S-adenosylmethione:2-demthylmenaquinone methyltransferase (menaquinone 7), reversed (EC 2.1.1.163), no gene assigned. MetaNetX MNXR81103.
- 2-Demethylmenaquinone 7 + CO2 + NADH + Diphosphate => 1,4-Dihydroxy-2-naphthoate + all-trans-Heptaprenyl diphosphate + NAD+ in the cytosol. 1,4-dihydroxy-2-naphthoate polyprenyltransferase (EC 2.5.1.74), no gene assigned. MetaNetX MNXR79883.
- 1,4-Dihydroxy-2-naphthoate + H+ + all-trans-Octaprenyl diphosphate => 2-Demethylmenaquinol 8 + CO2 + Diphosphate in the cytosol. 1,4-dihydroxy-2-naphthoate octaprenyltransferase (EC 2.5.1.74), no gene assigned. MetaNetX MNXR55224.
- 2-Demethylmenaquinol 8 + S-Adenosyl-L-methionine => S-Adenosyl-L-homocysteine + H+ + Menaquinol 8 in the cytosol. S-adenosylmethione:2-demthylmenaquinole methyltransferase (menaquinone 8) (EC 2.1.1.163), no gene assigned. MetaNetX MNXR710.
- S-Adenosyl-L-methionine + Demethylphylloquinone <=> S-Adenosyl-L-homocysteine + H+ + phylloquinone in the cytosol. 2-heptaprenyl-1,4-naphthoquinone methyltransferase (EC 2.1.1.163) (EC 2.1.1.-), encoded by (ERR1022312.contigs.RAST.CDS.1098 or ERR1022312.contigs.RAST.CDS.2710) or ERR1022312.contigs.RAST.CDS.1098. MetaNetX MNXR74897.
- 2-Demethylmenaquinone 8 + S-Adenosyl-L-methionine => S-Adenosyl-L-homocysteine + H+ + Menaquinone 8 in the cytosol. S-adenosylmethione:2-demthylmenaquinone methyltransferase (menaquinone 8), encoded by ERR1022312.contigs.RAST.CDS.2710 or ERR1022312.contigs.RAST.CDS.1098.
- 2-Octaprenylphenol + 2 ATP + 3 H2O + NAD+ => 2-Octaprenyl-6-hydroxyphenol + 2 ADP + 3 H+ + NADH + 2 phosphate in the cytosol. 2-Octaprenylphenol hydroxylase (anaerobic), no gene assigned. MetaNetX MNXR3981.

Genes: ERR1022312.contigs.RAST.CDS.2710, ERR1022312.contigs.RAST.CDS.1098